Organism: Persephonella marina EX-H1. Proteins placed by automatic annotation (unreviewed entries).

Member: phosphatidylglycerol--prolipoprotein diacylglyceryl transferase (EC 2.5.1.145). Genes: lgt (PERMA_0633, C0QUQ7)
  L-cysteinyl-[prolipoprotein] + a 1,2-diacyl-sn-glycero-3-phospho-(1'-sn-glycerol) = an S-1,2-diacyl-sn-glyceryl-L-cysteinyl-[prolipoprotein] + sn-glycerol 1-phosphate + H(+) [RHEA:56712]

Pathway: lipoprotein biosynthesis (diacylglyceryl transfer) (protein modification) in Persephonella marina EX-H1.
